Organism: Spirodela polyrhiza
Source: MapMan bin assignment (PLAZA 5.0)

Genes assigned to this bin (4):
Spipo13G0040200, Spipo1G0074800, Spipo7G0067300, Spipo9G0028600

MapMan bin: Solute transport > carrier-mediated transport > APC superfamily > AAAP family > amino acid transporter (LHT)
Identifier: 24.2.3.4.2
Parent bin: Solute transport > carrier-mediated transport > APC superfamily > AAAP family
